ecModel (Yeast-Species-GEMs, ec_Kluyveromyces_lactis_GEM): Glycerophospholipid metabolism (part 6 of 8)
Organism: Kluyveromyces lactis
907 reactions and 39 genes.

- cardiolipin (1-16:1, 2-18:1, 3-16:1, 4-16:1) + 1-acylglycerophosphocholine (18:1) → monolysocardiolipin (1-16:1, 2-18:1, 4-16:1) + phosphatidylcholine (1-18:1, 2-16:1) in the mitochondrial membrane. MLCL (1-16:1, 2-18:1, 4-16:1):PC (1-18:1, 2-16:1) acyltransferase, mitochondrial membrane (reversible) (EC 2.3.1.23), encoded by TAZ1 [Q6CVM2_KLULA].
- monolysocardiolipin (1-16:1, 2-18:1, 4-16:1) + phosphatidylcholine (1-16:0, 2-18:1) → cardiolipin (1-16:1, 2-18:1, 3-18:1, 4-16:1) + 1-acylglycerophosphocholine (16:0) in the mitochondrial membrane. MLCL (1-16:1, 2-18:1, 4-16:1):PC (1-16:0, 2-18:1) acyltransferase, mitochondrial membrane (EC 2.3.1.23), encoded by TAZ1 [Q6CVM2_KLULA].
- cardiolipin (1-16:1, 2-18:1, 3-18:1, 4-16:1) + 1-acylglycerophosphocholine (16:0) → monolysocardiolipin (2-18:1, 3-18:1, 4-16:1) + phosphatidylcholine (1-16:0, 2-16:1) in the mitochondrial membrane. MLCL (2-18:1, 3-18:1, 4-16:1):PC (1-16:0, 2-16:1) acyltransferase, mitochondrial membrane (reversible) (EC 2.3.1.23), encoded by TAZ1 [Q6CVM2_KLULA].
- monolysocardiolipin (2-18:1, 3-18:1, 4-16:1) + phosphatidylcholine (1-16:0, 2-16:1) → cardiolipin (1-16:1, 2-18:1, 3-18:1, 4-16:1) + 1-acylglycerophosphocholine (16:0) in the mitochondrial membrane. MLCL (2-18:1, 3-18:1, 4-16:1):PC (1-16:0, 2-16:1) acyltransferase, mitochondrial membrane (EC 2.3.1.23), encoded by TAZ1 [Q6CVM2_KLULA].
- cardiolipin (1-16:1, 2-18:1, 3-18:1, 4-16:1) + 1-acylglycerophosphocholine (16:1) → monolysocardiolipin (2-18:1, 3-18:1, 4-16:1) + phosphatidylcholine (1-16:1, 2-16:1) in the mitochondrial membrane. MLCL (2-18:1, 3-18:1, 4-16:1):PC (1-16:1, 2-16:1) acyltransferase, mitochondrial membrane (reversible) (EC 2.3.1.23), encoded by TAZ1 [Q6CVM2_KLULA].
- monolysocardiolipin (2-18:1, 3-18:1, 4-16:1) + phosphatidylcholine (1-16:1, 2-16:1) → cardiolipin (1-16:1, 2-18:1, 3-18:1, 4-16:1) + 1-acylglycerophosphocholine (16:1) in the mitochondrial membrane. MLCL (2-18:1, 3-18:1, 4-16:1):PC (1-16:1, 2-16:1) acyltransferase, mitochondrial membrane (EC 2.3.1.23), encoded by TAZ1 [Q6CVM2_KLULA].
- cardiolipin (1-16:1, 2-18:1, 3-18:1, 4-16:1) + 1-acylglycerophosphocholine (18:0) → monolysocardiolipin (2-18:1, 3-18:1, 4-16:1) + phosphatidylcholine (1-18:0, 2-16:1) in the mitochondrial membrane. MLCL (2-18:1, 3-18:1, 4-16:1):PC (1-18:0, 2-16:1) acyltransferase, mitochondrial membrane (reversible) (EC 2.3.1.23), encoded by TAZ1 [Q6CVM2_KLULA].
- monolysocardiolipin (2-18:1, 3-18:1, 4-16:1) + phosphatidylcholine (1-18:0, 2-16:1) → cardiolipin (1-16:1, 2-18:1, 3-18:1, 4-16:1) + 1-acylglycerophosphocholine (18:0) in the mitochondrial membrane. MLCL (2-18:1, 3-18:1, 4-16:1):PC (1-18:0, 2-16:1) acyltransferase, mitochondrial membrane (EC 2.3.1.23), encoded by TAZ1 [Q6CVM2_KLULA].
- cardiolipin (1-16:1, 2-18:1, 3-18:1, 4-16:1) + 1-acylglycerophosphocholine (18:1) → monolysocardiolipin (2-18:1, 3-18:1, 4-16:1) + phosphatidylcholine (1-18:1, 2-16:1) in the mitochondrial membrane. MLCL (2-18:1, 3-18:1, 4-16:1):PC (1-18:1, 2-16:1) acyltransferase, mitochondrial membrane (reversible) (EC 2.3.1.23), encoded by TAZ1 [Q6CVM2_KLULA].
- monolysocardiolipin (2-18:1, 3-18:1, 4-16:1) + phosphatidylcholine (1-18:1, 2-16:1) → cardiolipin (1-16:1, 2-18:1, 3-18:1, 4-16:1) + 1-acylglycerophosphocholine (18:1) in the mitochondrial membrane. MLCL (2-18:1, 3-18:1, 4-16:1):PC (1-18:1, 2-16:1) acyltransferase, mitochondrial membrane (EC 2.3.1.23), encoded by TAZ1 [Q6CVM2_KLULA].
- cardiolipin (1-16:1, 2-18:1, 3-18:1, 4-16:1) + 1-acylglycerophosphocholine (16:0) → monolysocardiolipin (1-16:1, 2-18:1, 4-16:1) + phosphatidylcholine (1-16:0, 2-18:1) in the mitochondrial membrane. MLCL (1-16:1, 2-18:1, 4-16:1):PC (1-16:0, 2-18:1) acyltransferase, mitochondrial membrane (reversible) (EC 2.3.1.23), encoded by TAZ1 [Q6CVM2_KLULA].
- monolysocardiolipin (1-16:1, 2-18:1, 4-16:1) + phosphatidylcholine (1-16:1, 2-18:1) → cardiolipin (1-16:1, 2-18:1, 3-18:1, 4-16:1) + 1-acylglycerophosphocholine (16:1) in the mitochondrial membrane. MLCL (1-16:1, 2-18:1, 4-16:1):PC (1-16:1, 2-18:1) acyltransferase, mitochondrial membrane (EC 2.3.1.23), encoded by TAZ1 [Q6CVM2_KLULA].
- cardiolipin (1-16:1, 2-18:1, 3-18:1, 4-16:1) + 1-acylglycerophosphocholine (16:1) → monolysocardiolipin (1-16:1, 2-18:1, 4-16:1) + phosphatidylcholine (1-16:1, 2-18:1) in the mitochondrial membrane. MLCL (1-16:1, 2-18:1, 4-16:1):PC (1-16:1, 2-18:1) acyltransferase, mitochondrial membrane (reversible) (EC 2.3.1.23), encoded by TAZ1 [Q6CVM2_KLULA].
- monolysocardiolipin (1-16:1, 2-18:1, 4-16:1) + phosphatidylcholine (1-18:0, 2-18:1) → cardiolipin (1-16:1, 2-18:1, 3-18:1, 4-16:1) + 1-acylglycerophosphocholine (18:0) in the mitochondrial membrane. MLCL (1-16:1, 2-18:1, 4-16:1):PC (1-18:0, 2-18:1) acyltransferase, mitochondrial membrane (EC 2.3.1.23), encoded by TAZ1 [Q6CVM2_KLULA].
- cardiolipin (1-16:1, 2-18:1, 3-18:1, 4-16:1) + 1-acylglycerophosphocholine (18:0) → monolysocardiolipin (1-16:1, 2-18:1, 4-16:1) + phosphatidylcholine (1-18:0, 2-18:1) in the mitochondrial membrane. MLCL (1-16:1, 2-18:1, 4-16:1):PC (1-18:0, 2-18:1) acyltransferase, mitochondrial membrane (reversible) (EC 2.3.1.23), encoded by TAZ1 [Q6CVM2_KLULA].
- monolysocardiolipin (1-16:1, 2-18:1, 4-16:1) + phosphatidylcholine (1-18:1, 2-18:1) → cardiolipin (1-16:1, 2-18:1, 3-18:1, 4-16:1) + 1-acylglycerophosphocholine (18:1) in the mitochondrial membrane. MLCL (1-16:1, 2-18:1, 4-16:1):PC (1-18:1, 2-18:1) acyltransferase, mitochondrial membrane (EC 2.3.1.23), encoded by TAZ1 [Q6CVM2_KLULA].
- cardiolipin (1-16:1, 2-18:1, 3-18:1, 4-16:1) + 1-acylglycerophosphocholine (18:1) → monolysocardiolipin (1-16:1, 2-18:1, 4-16:1) + phosphatidylcholine (1-18:1, 2-18:1) in the mitochondrial membrane. MLCL (1-16:1, 2-18:1, 4-16:1):PC (1-18:1, 2-18:1) acyltransferase, mitochondrial membrane (reversible) (EC 2.3.1.23), encoded by TAZ1 [Q6CVM2_KLULA].
- monolysocardiolipin (2-18:1, 3-16:0, 4-16:1) + phosphatidylcholine (1-18:1, 2-18:1) → 1-acylglycerophosphocholine (18:1) + cardiolipin (1-18:1, 2-18:1, 3-16:0, 4-16:1) in the mitochondrial membrane. MLCL (2-18:1, 3-16:0, 4-16:1):PC (1-18:1, 2-18:1) acyltransferase, mitochondrial membrane (EC 2.3.1.23), encoded by TAZ1 [Q6CVM2_KLULA].
- cardiolipin (1-18:1, 2-16:1, 3-16:0, 4-16:1) + 1-acylglycerophosphocholine (18:1) → monolysocardiolipin (2-16:1, 3-16:0, 4-16:1) + phosphatidylcholine (1-18:1, 2-18:1) in the mitochondrial membrane. MLCL (2-16:1, 3-16:0, 4-16:1):PC (1-18:1, 2-18:1) acyltransferase, mitochondrial membrane (reversible) (EC 2.3.1.23), encoded by TAZ1 [Q6CVM2_KLULA].
- monolysocardiolipin (2-18:1, 3-16:1, 4-16:1) + phosphatidylcholine (1-18:1, 2-18:1) → 1-acylglycerophosphocholine (18:1) + cardiolipin (1-18:1, 2-18:1, 3-16:1, 4-16:1) in the mitochondrial membrane. MLCL (2-18:1, 3-16:1, 4-16:1):PC (1-18:1, 2-18:1) acyltransferase, mitochondrial membrane (EC 2.3.1.23), encoded by TAZ1 [Q6CVM2_KLULA].
- cardiolipin (1-18:1, 2-16:1, 3-16:0, 4-18:1) + 1-acylglycerophosphocholine (18:1) → monolysocardiolipin (2-16:1, 3-16:0, 4-18:1) + phosphatidylcholine (1-18:1, 2-18:1) in the mitochondrial membrane. MLCL (2-16:1, 3-16:0, 4-18:1):PC (1-18:1, 2-18:1) acyltransferase, mitochondrial membrane (reversible) (EC 2.3.1.23), encoded by TAZ1 [Q6CVM2_KLULA].
- monolysocardiolipin (2-18:1, 3-18:0, 4-16:1) + phosphatidylcholine (1-18:1, 2-18:1) → 1-acylglycerophosphocholine (18:1) + cardiolipin (1-18:1, 2-18:1, 3-18:0, 4-16:1) in the mitochondrial membrane. MLCL (2-18:1, 3-18:0, 4-16:1):PC (1-18:1, 2-18:1) acyltransferase, mitochondrial membrane (EC 2.3.1.23), encoded by TAZ1 [Q6CVM2_KLULA].
- cardiolipin (1-16:1, 2-18:1, 3-16:0, 4-16:1) + 1-acylglycerophosphocholine (18:1) → monolysocardiolipin (2-18:1, 3-16:0, 4-16:1) + phosphatidylcholine (1-18:1, 2-16:1) in the mitochondrial membrane. MLCL (2-18:1, 3-16:0, 4-16:1):PC (1-18:1, 2-16:1) acyltransferase, mitochondrial membrane (reversible) (EC 2.3.1.23), encoded by TAZ1 [Q6CVM2_KLULA].
- monolysocardiolipin (2-18:1, 3-16:0, 4-16:1) + phosphatidylcholine (1-16:1, 2-16:1) → cardiolipin (1-16:1, 2-18:1, 3-16:0, 4-16:1) + 1-acylglycerophosphocholine (16:1) in the mitochondrial membrane. MLCL (2-18:1, 3-16:0, 4-16:1):PC (1-16:1, 2-16:1) acyltransferase, mitochondrial membrane (EC 2.3.1.23), encoded by TAZ1 [Q6CVM2_KLULA].
- cardiolipin (1-16:1, 2-18:1, 3-16:0, 4-16:1) + 1-acylglycerophosphocholine (16:0) → monolysocardiolipin (2-18:1, 3-16:0, 4-16:1) + phosphatidylcholine (1-16:0, 2-16:1) in the mitochondrial membrane. MLCL (2-18:1, 3-16:0, 4-16:1):PC (1-16:0, 2-16:1) acyltransferase, mitochondrial membrane (reversible) (EC 2.3.1.23), encoded by TAZ1 [Q6CVM2_KLULA].
- monolysocardiolipin (2-18:1, 3-16:0, 4-16:1) + phosphatidylcholine (1-18:0, 2-16:1) → cardiolipin (1-16:1, 2-18:1, 3-16:0, 4-16:1) + 1-acylglycerophosphocholine (18:0) in the mitochondrial membrane. MLCL (2-18:1, 3-16:0, 4-16:1):PC (1-18:0, 2-16:1) acyltransferase, mitochondrial membrane (EC 2.3.1.23), encoded by TAZ1 [Q6CVM2_KLULA].
- cardiolipin (1-16:1, 2-18:1, 3-16:0, 4-16:1) + 1-acylglycerophosphocholine (16:1) → monolysocardiolipin (2-18:1, 3-16:0, 4-16:1) + phosphatidylcholine (1-16:1, 2-16:1) in the mitochondrial membrane. MLCL (2-18:1, 3-16:0, 4-16:1):PC (1-16:1, 2-16:1) acyltransferase, mitochondrial membrane (reversible) (EC 2.3.1.23), encoded by TAZ1 [Q6CVM2_KLULA].
- monolysocardiolipin (2-18:1, 3-16:0, 4-16:1) + phosphatidylcholine (1-18:1, 2-16:1) → cardiolipin (1-16:1, 2-18:1, 3-16:0, 4-16:1) + 1-acylglycerophosphocholine (18:1) in the mitochondrial membrane. MLCL (2-18:1, 3-16:0, 4-16:1):PC (1-18:1, 2-16:1) acyltransferase, mitochondrial membrane (EC 2.3.1.23), encoded by TAZ1 [Q6CVM2_KLULA].
- 1-acylglycerophosphocholine (18:1) + cardiolipin (1-18:1, 2-18:1, 3-16:0, 4-16:1) → monolysocardiolipin (2-18:1, 3-16:0, 4-16:1) + phosphatidylcholine (1-18:1, 2-18:1) in the mitochondrial membrane. MLCL (2-18:1, 3-16:0, 4-16:1):PC (1-18:1, 2-18:1) acyltransferase, mitochondrial membrane (reversible) (EC 2.3.1.23), encoded by TAZ1 [Q6CVM2_KLULA].
- monolysocardiolipin (2-18:1, 3-16:0, 4-16:1) + phosphatidylcholine (1-16:0, 2-18:1) → 1-acylglycerophosphocholine (16:0) + cardiolipin (1-18:1, 2-18:1, 3-16:0, 4-16:1) in the mitochondrial membrane. MLCL (2-18:1, 3-16:0, 4-16:1):PC (1-16:0, 2-18:1) acyltransferase, mitochondrial membrane (EC 2.3.1.23), encoded by TAZ1 [Q6CVM2_KLULA].
- 1-acylglycerophosphocholine (16:0) + cardiolipin (1-18:1, 2-18:1, 3-16:0, 4-16:1) → monolysocardiolipin (2-18:1, 3-16:0, 4-16:1) + phosphatidylcholine (1-16:0, 2-18:1) in the mitochondrial membrane. MLCL (2-18:1, 3-16:0, 4-16:1):PC (1-16:0, 2-18:1) acyltransferase, mitochondrial membrane (reversible) (EC 2.3.1.23), encoded by TAZ1 [Q6CVM2_KLULA].
- monolysocardiolipin (2-18:1, 3-16:0, 4-16:1) + phosphatidylcholine (1-16:1, 2-18:1) → 1-acylglycerophosphocholine (16:1) + cardiolipin (1-18:1, 2-18:1, 3-16:0, 4-16:1) in the mitochondrial membrane. MLCL (2-18:1, 3-16:0, 4-16:1):PC (1-16:1, 2-18:1) acyltransferase, mitochondrial membrane (EC 2.3.1.23), encoded by TAZ1 [Q6CVM2_KLULA].
- 1-acylglycerophosphocholine (16:1) + cardiolipin (1-18:1, 2-18:1, 3-16:0, 4-16:1) → monolysocardiolipin (2-18:1, 3-16:0, 4-16:1) + phosphatidylcholine (1-16:1, 2-18:1) in the mitochondrial membrane. MLCL (2-18:1, 3-16:0, 4-16:1):PC (1-16:1, 2-18:1) acyltransferase, mitochondrial membrane (reversible) (EC 2.3.1.23), encoded by TAZ1 [Q6CVM2_KLULA].
- monolysocardiolipin (2-18:1, 3-16:1, 4-16:1) + phosphatidylcholine (1-16:1, 2-18:1) → 1-acylglycerophosphocholine (16:1) + cardiolipin (1-18:1, 2-18:1, 3-16:1, 4-16:1) in the mitochondrial membrane. MLCL (2-18:1, 3-16:1, 4-16:1):PC (1-16:1, 2-18:1) acyltransferase, mitochondrial membrane (EC 2.3.1.23), encoded by TAZ1 [Q6CVM2_KLULA].
- 1-acylglycerophosphocholine (16:1) + cardiolipin (1-18:1, 2-18:1, 3-16:1, 4-16:1) → monolysocardiolipin (2-18:1, 3-16:1, 4-16:1) + phosphatidylcholine (1-16:1, 2-18:1) in the mitochondrial membrane. MLCL (2-18:1, 3-16:1, 4-16:1):PC (1-16:1, 2-18:1) acyltransferase, mitochondrial membrane (reversible) (EC 2.3.1.23), encoded by TAZ1 [Q6CVM2_KLULA].
- monolysocardiolipin (2-18:1, 3-16:1, 4-16:1) + phosphatidylcholine (1-16:0, 2-18:1) → 1-acylglycerophosphocholine (16:0) + cardiolipin (1-18:1, 2-18:1, 3-16:1, 4-16:1) in the mitochondrial membrane. MLCL (2-18:1, 3-16:1, 4-16:1):PC (1-16:0, 2-18:1) acyltransferase, mitochondrial membrane (EC 2.3.1.23), encoded by TAZ1 [Q6CVM2_KLULA].
- 1-acylglycerophosphocholine (16:0) + cardiolipin (1-18:1, 2-18:1, 3-16:1, 4-16:1) → monolysocardiolipin (2-18:1, 3-16:1, 4-16:1) + phosphatidylcholine (1-16:0, 2-18:1) in the mitochondrial membrane. MLCL (2-18:1, 3-16:1, 4-16:1):PC (1-16:0, 2-18:1) acyltransferase, mitochondrial membrane (reversible) (EC 2.3.1.23), encoded by TAZ1 [Q6CVM2_KLULA].
- monolysocardiolipin (2-18:1, 3-16:1, 4-16:1) + phosphatidylcholine (1-18:0, 2-18:1) → 1-acylglycerophosphocholine (18:0) + cardiolipin (1-18:1, 2-18:1, 3-16:1, 4-16:1) in the mitochondrial membrane. MLCL (2-18:1, 3-16:1, 4-16:1):PC (1-18:0, 2-18:1) acyltransferase, mitochondrial membrane (EC 2.3.1.23), encoded by TAZ1 [Q6CVM2_KLULA].
- 1-acylglycerophosphocholine (18:0) + cardiolipin (1-18:1, 2-18:1, 3-16:0, 4-16:1) → monolysocardiolipin (2-18:1, 3-16:0, 4-16:1) + phosphatidylcholine (1-18:0, 2-18:1) in the mitochondrial membrane. MLCL (2-18:1, 3-16:0, 4-16:1):PC (1-18:0, 2-18:1) acyltransferase, mitochondrial membrane (reversible) (EC 2.3.1.23), encoded by TAZ1 [Q6CVM2_KLULA].
- monolysocardiolipin (2-18:1, 3-18:0, 4-16:1) + phosphatidylcholine (1-18:0, 2-18:1) → 1-acylglycerophosphocholine (18:0) + cardiolipin (1-18:1, 2-18:1, 3-18:0, 4-16:1) in the mitochondrial membrane. MLCL (2-18:1, 3-18:0, 4-16:1):PC (1-18:0, 2-18:1) acyltransferase, mitochondrial membrane (EC 2.3.1.23), encoded by TAZ1 [Q6CVM2_KLULA].
- 1-acylglycerophosphocholine (18:0) + cardiolipin (1-18:1, 2-18:1, 3-16:1, 4-16:1) → monolysocardiolipin (2-18:1, 3-16:1, 4-16:1) + phosphatidylcholine (1-18:0, 2-18:1) in the mitochondrial membrane. MLCL (2-18:1, 3-16:1, 4-16:1):PC (1-18:0, 2-18:1) acyltransferase, mitochondrial membrane (reversible) (EC 2.3.1.23), encoded by TAZ1 [Q6CVM2_KLULA].
- monolysocardiolipin (2-18:1, 3-18:1, 4-16:1) + phosphatidylcholine (1-18:0, 2-18:1) → 1-acylglycerophosphocholine (18:0) + cardiolipin (1-18:1, 2-18:1, 3-18:1, 4-16:1) in the mitochondrial membrane. MLCL (2-18:1, 3-18:1, 4-16:1):PC (1-18:0, 2-18:1) acyltransferase, mitochondrial membrane (EC 2.3.1.23), encoded by TAZ1 [Q6CVM2_KLULA].
- cardiolipin (1-16:1, 2-18:1, 3-18:0, 4-16:1) + 1-acylglycerophosphocholine (18:0) → monolysocardiolipin (2-18:1, 3-18:0, 4-16:1) + phosphatidylcholine (1-18:0, 2-16:1) in the mitochondrial membrane. MLCL (2-18:1, 3-18:0, 4-16:1):PC (1-18:0, 2-16:1) acyltransferase, mitochondrial membrane (reversible) (EC 2.3.1.23), encoded by TAZ1 [Q6CVM2_KLULA].
- monolysocardiolipin (2-18:1, 3-18:0, 4-16:1) + phosphatidylcholine (1-16:0, 2-16:1) → cardiolipin (1-16:1, 2-18:1, 3-18:0, 4-16:1) + 1-acylglycerophosphocholine (16:0) in the mitochondrial membrane. MLCL (2-18:1, 3-18:0, 4-16:1):PC (1-16:0, 2-16:1) acyltransferase, mitochondrial membrane (EC 2.3.1.23), encoded by TAZ1 [Q6CVM2_KLULA].
- H2O + cardiolipin (1-16:1, 2-18:1, 3-18:0, 4-16:1) → H+ + stearate + monolysocardiolipin (1-16:1, 2-18:1, 4-16:1) in the mitochondrial membrane. CL (1-16:1, 2-18:1, 3-18:0, 4-16:1) phospholipase (3-position), mitochondrial membrane (EC 3.5.1.-), encoded by CLD1 [Q6CVD3_KLULA].
- cardiolipin (1-16:1, 2-18:1, 3-18:0, 4-16:1) + 1-acylglycerophosphocholine (16:0) → monolysocardiolipin (2-18:1, 3-18:0, 4-16:1) + phosphatidylcholine (1-16:0, 2-16:1) in the mitochondrial membrane. MLCL (2-18:1, 3-18:0, 4-16:1):PC (1-16:0, 2-16:1) acyltransferase, mitochondrial membrane (reversible) (EC 2.3.1.23), encoded by TAZ1 [Q6CVM2_KLULA].
- monolysocardiolipin (2-18:1, 3-18:0, 4-16:1) + phosphatidylcholine (1-16:1, 2-16:1) → cardiolipin (1-16:1, 2-18:1, 3-18:0, 4-16:1) + 1-acylglycerophosphocholine (16:1) in the mitochondrial membrane. MLCL (2-18:1, 3-18:0, 4-16:1):PC (1-16:1, 2-16:1) acyltransferase, mitochondrial membrane (EC 2.3.1.23), encoded by TAZ1 [Q6CVM2_KLULA].
- cardiolipin (1-16:1, 2-18:1, 3-18:0, 4-16:1) + 1-acylglycerophosphocholine (16:1) → monolysocardiolipin (2-18:1, 3-18:0, 4-16:1) + phosphatidylcholine (1-16:1, 2-16:1) in the mitochondrial membrane. MLCL (2-18:1, 3-18:0, 4-16:1):PC (1-16:1, 2-16:1) acyltransferase, mitochondrial membrane (reversible) (EC 2.3.1.23), encoded by TAZ1 [Q6CVM2_KLULA].
- monolysocardiolipin (2-18:1, 3-18:0, 4-16:1) + phosphatidylcholine (1-18:0, 2-16:1) → cardiolipin (1-16:1, 2-18:1, 3-18:0, 4-16:1) + 1-acylglycerophosphocholine (18:0) in the mitochondrial membrane. MLCL (2-18:1, 3-18:0, 4-16:1):PC (1-18:0, 2-16:1) acyltransferase, mitochondrial membrane (EC 2.3.1.23), encoded by TAZ1 [Q6CVM2_KLULA].
- cardiolipin (1-16:1, 2-18:1, 3-18:0, 4-16:1) + 1-acylglycerophosphocholine (18:1) → monolysocardiolipin (2-18:1, 3-18:0, 4-16:1) + phosphatidylcholine (1-18:1, 2-16:1) in the mitochondrial membrane. MLCL (2-18:1, 3-18:0, 4-16:1):PC (1-18:1, 2-16:1) acyltransferase, mitochondrial membrane (reversible) (EC 2.3.1.23), encoded by TAZ1 [Q6CVM2_KLULA].
- monolysocardiolipin (2-18:1, 3-18:0, 4-16:1) + phosphatidylcholine (1-18:1, 2-16:1) → cardiolipin (1-16:1, 2-18:1, 3-18:0, 4-16:1) + 1-acylglycerophosphocholine (18:1) in the mitochondrial membrane. MLCL (2-18:1, 3-18:0, 4-16:1):PC (1-18:1, 2-16:1) acyltransferase, mitochondrial membrane (EC 2.3.1.23), encoded by TAZ1 [Q6CVM2_KLULA].
- 1-acylglycerophosphocholine (18:1) + cardiolipin (1-18:1, 2-18:1, 3-16:1, 4-16:1) → monolysocardiolipin (2-18:1, 3-16:1, 4-16:1) + phosphatidylcholine (1-18:1, 2-18:1) in the mitochondrial membrane. MLCL (2-18:1, 3-16:1, 4-16:1):PC (1-18:1, 2-18:1) acyltransferase, mitochondrial membrane (reversible) (EC 2.3.1.23), encoded by TAZ1 [Q6CVM2_KLULA].
- monolysocardiolipin (2-18:1, 3-18:1, 4-16:1) + phosphatidylcholine (1-18:1, 2-18:1) → 1-acylglycerophosphocholine (18:1) + cardiolipin (1-18:1, 2-18:1, 3-18:1, 4-16:1) in the mitochondrial membrane. MLCL (2-18:1, 3-18:1, 4-16:1):PC (1-18:1, 2-18:1) acyltransferase, mitochondrial membrane (EC 2.3.1.23), encoded by TAZ1 [Q6CVM2_KLULA].
- 1-acylglycerophosphocholine (18:1) + cardiolipin (1-18:1, 2-18:1, 3-18:0, 4-16:1) → monolysocardiolipin (2-18:1, 3-18:0, 4-16:1) + phosphatidylcholine (1-18:1, 2-18:1) in the mitochondrial membrane. MLCL (2-18:1, 3-18:0, 4-16:1):PC (1-18:1, 2-18:1) acyltransferase, mitochondrial membrane (reversible) (EC 2.3.1.23), encoded by TAZ1 [Q6CVM2_KLULA].
- monolysocardiolipin (2-18:1, 3-18:0, 4-16:1) + phosphatidylcholine (1-16:0, 2-18:1) → 1-acylglycerophosphocholine (16:0) + cardiolipin (1-18:1, 2-18:1, 3-18:0, 4-16:1) in the mitochondrial membrane. MLCL (2-18:1, 3-18:0, 4-16:1):PC (1-16:0, 2-18:1) acyltransferase, mitochondrial membrane (EC 2.3.1.23), encoded by TAZ1 [Q6CVM2_KLULA].
- 1-acylglycerophosphocholine (16:0) + cardiolipin (1-18:1, 2-18:1, 3-18:0, 4-16:1) → monolysocardiolipin (2-18:1, 3-18:0, 4-16:1) + phosphatidylcholine (1-16:0, 2-18:1) in the mitochondrial membrane. MLCL (2-18:1, 3-18:0, 4-16:1):PC (1-16:0, 2-18:1) acyltransferase, mitochondrial membrane (reversible) (EC 2.3.1.23), encoded by TAZ1 [Q6CVM2_KLULA].
- monolysocardiolipin (2-18:1, 3-18:0, 4-16:1) + phosphatidylcholine (1-16:1, 2-18:1) → 1-acylglycerophosphocholine (16:1) + cardiolipin (1-18:1, 2-18:1, 3-18:0, 4-16:1) in the mitochondrial membrane. MLCL (2-18:1, 3-18:0, 4-16:1):PC (1-16:1, 2-18:1) acyltransferase, mitochondrial membrane (EC 2.3.1.23), encoded by TAZ1 [Q6CVM2_KLULA].
- 1-acylglycerophosphocholine (16:1) + cardiolipin (1-18:1, 2-18:1, 3-18:0, 4-16:1) → monolysocardiolipin (2-18:1, 3-18:0, 4-16:1) + phosphatidylcholine (1-16:1, 2-18:1) in the mitochondrial membrane. MLCL (2-18:1, 3-18:0, 4-16:1):PC (1-16:1, 2-18:1) acyltransferase, mitochondrial membrane (reversible) (EC 2.3.1.23), encoded by TAZ1 [Q6CVM2_KLULA].
- monolysocardiolipin (2-18:1, 3-18:1, 4-16:1) + phosphatidylcholine (1-16:1, 2-18:1) → 1-acylglycerophosphocholine (16:1) + cardiolipin (1-18:1, 2-18:1, 3-18:1, 4-16:1) in the mitochondrial membrane. MLCL (2-18:1, 3-18:1, 4-16:1):PC (1-16:1, 2-18:1) acyltransferase, mitochondrial membrane (EC 2.3.1.23), encoded by TAZ1 [Q6CVM2_KLULA].
- 1-acylglycerophosphocholine (16:1) + cardiolipin (1-18:1, 2-18:1, 3-18:1, 4-16:1) → monolysocardiolipin (2-18:1, 3-18:1, 4-16:1) + phosphatidylcholine (1-16:1, 2-18:1) in the mitochondrial membrane. MLCL (2-18:1, 3-18:1, 4-16:1):PC (1-16:1, 2-18:1) acyltransferase, mitochondrial membrane (reversible) (EC 2.3.1.23), encoded by TAZ1 [Q6CVM2_KLULA].
- monolysocardiolipin (2-18:1, 3-18:1, 4-16:1) + phosphatidylcholine (1-16:0, 2-18:1) → 1-acylglycerophosphocholine (16:0) + cardiolipin (1-18:1, 2-18:1, 3-18:1, 4-16:1) in the mitochondrial membrane. MLCL (2-18:1, 3-18:1, 4-16:1):PC (1-16:0, 2-18:1) acyltransferase, mitochondrial membrane (EC 2.3.1.23), encoded by TAZ1 [Q6CVM2_KLULA].
- 1-acylglycerophosphocholine (16:0) + cardiolipin (1-18:1, 2-18:1, 3-18:1, 4-16:1) → monolysocardiolipin (2-18:1, 3-18:1, 4-16:1) + phosphatidylcholine (1-16:0, 2-18:1) in the mitochondrial membrane. MLCL (2-18:1, 3-18:1, 4-16:1):PC (1-16:0, 2-18:1) acyltransferase, mitochondrial membrane (reversible) (EC 2.3.1.23), encoded by TAZ1 [Q6CVM2_KLULA].
- monolysocardiolipin (2-18:1, 3-16:0, 4-18:1) + phosphatidylcholine (1-16:0, 2-18:1) → 1-acylglycerophosphocholine (16:0) + cardiolipin (1-18:1, 2-18:1, 3-16:0, 4-18:1) in the mitochondrial membrane. MLCL (2-18:1, 3-16:0, 4-18:1):PC (1-16:0, 2-18:1) acyltransferase, mitochondrial membrane (EC 2.3.1.23), encoded by TAZ1 [Q6CVM2_KLULA].
- cardiolipin (1-16:1, 2-18:1, 3-16:0, 4-18:1) + 1-acylglycerophosphocholine (16:0) → monolysocardiolipin (2-18:1, 3-16:0, 4-18:1) + phosphatidylcholine (1-16:0, 2-16:1) in the mitochondrial membrane. MLCL (2-18:1, 3-16:0, 4-18:1):PC (1-16:0, 2-16:1) acyltransferase, mitochondrial membrane (reversible) (EC 2.3.1.23), encoded by TAZ1 [Q6CVM2_KLULA].
- monolysocardiolipin (2-18:1, 3-16:0, 4-18:1) + phosphatidylcholine (1-16:0, 2-16:1) → cardiolipin (1-16:1, 2-18:1, 3-16:0, 4-18:1) + 1-acylglycerophosphocholine (16:0) in the mitochondrial membrane. MLCL (2-18:1, 3-16:0, 4-18:1):PC (1-16:0, 2-16:1) acyltransferase, mitochondrial membrane (EC 2.3.1.23), encoded by TAZ1 [Q6CVM2_KLULA].
- H2O + cardiolipin (1-16:1, 2-18:1, 3-16:0, 4-18:1) → H+ + palmitate + monolysocardiolipin (1-16:1, 2-18:1, 4-18:1) in the mitochondrial membrane. CL (1-16:1, 2-18:1, 3-16:0, 4-18:1) phospholipase (3-position), mitochondrial membrane (EC 3.5.1.-), encoded by CLD1 [Q6CVD3_KLULA].
- monolysocardiolipin (1-16:1, 2-18:1, 4-18:1) + phosphatidylcholine (1-16:0, 2-16:1) → cardiolipin (1-16:1, 2-18:1, 3-16:1, 4-18:1) + 1-acylglycerophosphocholine (16:0) in the mitochondrial membrane. MLCL (1-16:1, 2-18:1, 4-18:1):PC (1-16:0, 2-16:1) acyltransferase, mitochondrial membrane (EC 2.3.1.23), encoded by TAZ1 [Q6CVM2_KLULA].
- cardiolipin (1-16:1, 2-18:1, 3-16:1, 4-18:1) + 1-acylglycerophosphocholine (16:0) → monolysocardiolipin (2-18:1, 3-16:1, 4-18:1) + phosphatidylcholine (1-16:0, 2-16:1) in the mitochondrial membrane. MLCL (2-18:1, 3-16:1, 4-18:1):PC (1-16:0, 2-16:1) acyltransferase, mitochondrial membrane (reversible) (EC 2.3.1.23), encoded by TAZ1 [Q6CVM2_KLULA].
- monolysocardiolipin (2-18:1, 3-16:1, 4-18:1) + phosphatidylcholine (1-16:0, 2-16:1) → cardiolipin (1-16:1, 2-18:1, 3-16:1, 4-18:1) + 1-acylglycerophosphocholine (16:0) in the mitochondrial membrane. MLCL (2-18:1, 3-16:1, 4-18:1):PC (1-16:0, 2-16:1) acyltransferase, mitochondrial membrane (EC 2.3.1.23), encoded by TAZ1 [Q6CVM2_KLULA].
- cardiolipin (1-16:1, 2-18:1, 3-16:1, 4-18:1) + 1-acylglycerophosphocholine (16:1) → monolysocardiolipin (2-18:1, 3-16:1, 4-18:1) + phosphatidylcholine (1-16:1, 2-16:1) in the mitochondrial membrane. MLCL (2-18:1, 3-16:1, 4-18:1):PC (1-16:1, 2-16:1) acyltransferase, mitochondrial membrane (reversible) (EC 2.3.1.23), encoded by TAZ1 [Q6CVM2_KLULA].
- monolysocardiolipin (2-18:1, 3-16:1, 4-18:1) + phosphatidylcholine (1-16:1, 2-16:1) → cardiolipin (1-16:1, 2-18:1, 3-16:1, 4-18:1) + 1-acylglycerophosphocholine (16:1) in the mitochondrial membrane. MLCL (2-18:1, 3-16:1, 4-18:1):PC (1-16:1, 2-16:1) acyltransferase, mitochondrial membrane (EC 2.3.1.23), encoded by TAZ1 [Q6CVM2_KLULA].
- cardiolipin (1-16:1, 2-18:1, 3-16:1, 4-18:1) + 1-acylglycerophosphocholine (18:0) → monolysocardiolipin (2-18:1, 3-16:1, 4-18:1) + phosphatidylcholine (1-18:0, 2-16:1) in the mitochondrial membrane. MLCL (2-18:1, 3-16:1, 4-18:1):PC (1-18:0, 2-16:1) acyltransferase, mitochondrial membrane (reversible) (EC 2.3.1.23), encoded by TAZ1 [Q6CVM2_KLULA].
- monolysocardiolipin (2-18:1, 3-16:1, 4-18:1) + phosphatidylcholine (1-18:0, 2-16:1) → cardiolipin (1-16:1, 2-18:1, 3-16:1, 4-18:1) + 1-acylglycerophosphocholine (18:0) in the mitochondrial membrane. MLCL (2-18:1, 3-16:1, 4-18:1):PC (1-18:0, 2-16:1) acyltransferase, mitochondrial membrane (EC 2.3.1.23), encoded by TAZ1 [Q6CVM2_KLULA].
- cardiolipin (1-16:1, 2-18:1, 3-16:1, 4-18:1) + 1-acylglycerophosphocholine (18:1) → monolysocardiolipin (2-18:1, 3-16:1, 4-18:1) + phosphatidylcholine (1-18:1, 2-16:1) in the mitochondrial membrane. MLCL (2-18:1, 3-16:1, 4-18:1):PC (1-18:1, 2-16:1) acyltransferase, mitochondrial membrane (reversible) (EC 2.3.1.23), encoded by TAZ1 [Q6CVM2_KLULA].
- monolysocardiolipin (2-18:1, 3-16:1, 4-18:1) + phosphatidylcholine (1-18:1, 2-16:1) → cardiolipin (1-16:1, 2-18:1, 3-16:1, 4-18:1) + 1-acylglycerophosphocholine (18:1) in the mitochondrial membrane. MLCL (2-18:1, 3-16:1, 4-18:1):PC (1-18:1, 2-16:1) acyltransferase, mitochondrial membrane (EC 2.3.1.23), encoded by TAZ1 [Q6CVM2_KLULA].
- cardiolipin (1-16:1, 2-18:1, 3-16:1, 4-18:1) + 1-acylglycerophosphocholine (16:0) → monolysocardiolipin (1-16:1, 2-18:1, 4-18:1) + phosphatidylcholine (1-16:0, 2-16:1) in the mitochondrial membrane. MLCL (1-16:1, 2-18:1, 4-18:1):PC (1-16:0, 2-16:1) acyltransferase, mitochondrial membrane (reversible) (EC 2.3.1.23), encoded by TAZ1 [Q6CVM2_KLULA].
- monolysocardiolipin (1-16:1, 2-18:1, 4-18:1) + phosphatidylcholine (1-16:1, 2-16:1) → cardiolipin (1-16:1, 2-18:1, 3-16:1, 4-18:1) + 1-acylglycerophosphocholine (16:1) in the mitochondrial membrane. MLCL (1-16:1, 2-18:1, 4-18:1):PC (1-16:1, 2-16:1) acyltransferase, mitochondrial membrane (EC 2.3.1.23), encoded by TAZ1 [Q6CVM2_KLULA].
- cardiolipin (1-16:1, 2-18:1, 3-16:1, 4-18:1) + 1-acylglycerophosphocholine (16:1) → monolysocardiolipin (1-16:1, 2-18:1, 4-18:1) + phosphatidylcholine (1-16:1, 2-16:1) in the mitochondrial membrane. MLCL (1-16:1, 2-18:1, 4-18:1):PC (1-16:1, 2-16:1) acyltransferase, mitochondrial membrane (reversible) (EC 2.3.1.23), encoded by TAZ1 [Q6CVM2_KLULA].
- monolysocardiolipin (1-16:1, 2-18:1, 4-18:1) + phosphatidylcholine (1-18:0, 2-16:1) → cardiolipin (1-16:1, 2-18:1, 3-16:1, 4-18:1) + 1-acylglycerophosphocholine (18:0) in the mitochondrial membrane. MLCL (1-16:1, 2-18:1, 4-18:1):PC (1-18:0, 2-16:1) acyltransferase, mitochondrial membrane (EC 2.3.1.23), encoded by TAZ1 [Q6CVM2_KLULA].
- cardiolipin (1-16:1, 2-18:1, 3-16:1, 4-18:1) + 1-acylglycerophosphocholine (18:0) → monolysocardiolipin (1-16:1, 2-18:1, 4-18:1) + phosphatidylcholine (1-18:0, 2-16:1) in the mitochondrial membrane. MLCL (1-16:1, 2-18:1, 4-18:1):PC (1-18:0, 2-16:1) acyltransferase, mitochondrial membrane (reversible) (EC 2.3.1.23), encoded by TAZ1 [Q6CVM2_KLULA].
- monolysocardiolipin (1-16:1, 2-18:1, 4-18:1) + phosphatidylcholine (1-18:1, 2-16:1) → cardiolipin (1-16:1, 2-18:1, 3-16:1, 4-18:1) + 1-acylglycerophosphocholine (18:1) in the mitochondrial membrane. MLCL (1-16:1, 2-18:1, 4-18:1):PC (1-18:1, 2-16:1) acyltransferase, mitochondrial membrane (EC 2.3.1.23), encoded by TAZ1 [Q6CVM2_KLULA].
- cardiolipin (1-16:1, 2-18:1, 3-16:1, 4-18:1) + 1-acylglycerophosphocholine (18:1) → monolysocardiolipin (1-16:1, 2-18:1, 4-18:1) + phosphatidylcholine (1-18:1, 2-16:1) in the mitochondrial membrane. MLCL (1-16:1, 2-18:1, 4-18:1):PC (1-18:1, 2-16:1) acyltransferase, mitochondrial membrane (reversible) (EC 2.3.1.23), encoded by TAZ1 [Q6CVM2_KLULA].
- monolysocardiolipin (1-16:1, 2-18:1, 4-18:1) + phosphatidylcholine (1-16:0, 2-18:1) → 1-acylglycerophosphocholine (16:0) + cardiolipin (1-16:1, 2-18:1, 3-18:1, 4-18:1) in the mitochondrial membrane. MLCL (1-16:1, 2-18:1, 4-18:1):PC (1-16:0, 2-18:1) acyltransferase, mitochondrial membrane (EC 2.3.1.23), encoded by TAZ1 [Q6CVM2_KLULA].
- 1-acylglycerophosphocholine (16:0) + cardiolipin (1-18:1, 2-18:1, 3-16:0, 4-18:1) → monolysocardiolipin (2-18:1, 3-16:0, 4-18:1) + phosphatidylcholine (1-16:0, 2-18:1) in the mitochondrial membrane. MLCL (2-18:1, 3-16:0, 4-18:1):PC (1-16:0, 2-18:1) acyltransferase, mitochondrial membrane (reversible) (EC 2.3.1.23), encoded by TAZ1 [Q6CVM2_KLULA].
- monolysocardiolipin (2-18:1, 3-16:0, 4-18:1) + phosphatidylcholine (1-16:1, 2-16:1) → cardiolipin (1-16:1, 2-18:1, 3-16:0, 4-18:1) + 1-acylglycerophosphocholine (16:1) in the mitochondrial membrane. MLCL (2-18:1, 3-16:0, 4-18:1):PC (1-16:1, 2-16:1) acyltransferase, mitochondrial membrane (EC 2.3.1.23), encoded by TAZ1 [Q6CVM2_KLULA].
- cardiolipin (1-16:1, 2-18:1, 3-16:0, 4-18:1) + 1-acylglycerophosphocholine (16:1) → monolysocardiolipin (2-18:1, 3-16:0, 4-18:1) + phosphatidylcholine (1-16:1, 2-16:1) in the mitochondrial membrane. MLCL (2-18:1, 3-16:0, 4-18:1):PC (1-16:1, 2-16:1) acyltransferase, mitochondrial membrane (reversible) (EC 2.3.1.23), encoded by TAZ1 [Q6CVM2_KLULA].
- monolysocardiolipin (2-18:1, 3-16:0, 4-18:1) + phosphatidylcholine (1-18:0, 2-16:1) → cardiolipin (1-16:1, 2-18:1, 3-16:0, 4-18:1) + 1-acylglycerophosphocholine (18:0) in the mitochondrial membrane. MLCL (2-18:1, 3-16:0, 4-18:1):PC (1-18:0, 2-16:1) acyltransferase, mitochondrial membrane (EC 2.3.1.23), encoded by TAZ1 [Q6CVM2_KLULA].
- cardiolipin (1-16:1, 2-18:1, 3-16:0, 4-18:1) + 1-acylglycerophosphocholine (18:0) → monolysocardiolipin (2-18:1, 3-16:0, 4-18:1) + phosphatidylcholine (1-18:0, 2-16:1) in the mitochondrial membrane. MLCL (2-18:1, 3-16:0, 4-18:1):PC (1-18:0, 2-16:1) acyltransferase, mitochondrial membrane (reversible) (EC 2.3.1.23), encoded by TAZ1 [Q6CVM2_KLULA].
- monolysocardiolipin (2-18:1, 3-16:0, 4-18:1) + phosphatidylcholine (1-18:1, 2-16:1) → cardiolipin (1-16:1, 2-18:1, 3-16:0, 4-18:1) + 1-acylglycerophosphocholine (18:1) in the mitochondrial membrane. MLCL (2-18:1, 3-16:0, 4-18:1):PC (1-18:1, 2-16:1) acyltransferase, mitochondrial membrane (EC 2.3.1.23), encoded by TAZ1 [Q6CVM2_KLULA].
- cardiolipin (1-16:1, 2-18:1, 3-16:0, 4-18:1) + 1-acylglycerophosphocholine (18:1) → monolysocardiolipin (2-18:1, 3-16:0, 4-18:1) + phosphatidylcholine (1-18:1, 2-16:1) in the mitochondrial membrane. MLCL (2-18:1, 3-16:0, 4-18:1):PC (1-18:1, 2-16:1) acyltransferase, mitochondrial membrane (reversible) (EC 2.3.1.23), encoded by TAZ1 [Q6CVM2_KLULA].
- monolysocardiolipin (2-18:1, 3-16:0, 4-18:1) + phosphatidylcholine (1-16:1, 2-18:1) → 1-acylglycerophosphocholine (16:1) + cardiolipin (1-18:1, 2-18:1, 3-16:0, 4-18:1) in the mitochondrial membrane. MLCL (2-18:1, 3-16:0, 4-18:1):PC (1-16:1, 2-18:1) acyltransferase, mitochondrial membrane (EC 2.3.1.23), encoded by TAZ1 [Q6CVM2_KLULA].
- 1-acylglycerophosphocholine (16:1) + cardiolipin (1-18:1, 2-18:1, 3-16:0, 4-18:1) → monolysocardiolipin (2-18:1, 3-16:0, 4-18:1) + phosphatidylcholine (1-16:1, 2-18:1) in the mitochondrial membrane. MLCL (2-18:1, 3-16:0, 4-18:1):PC (1-16:1, 2-18:1) acyltransferase, mitochondrial membrane (reversible) (EC 2.3.1.23), encoded by TAZ1 [Q6CVM2_KLULA].
- monolysocardiolipin (2-18:1, 3-16:0, 4-18:1) + phosphatidylcholine (1-18:0, 2-18:1) → 1-acylglycerophosphocholine (18:0) + cardiolipin (1-18:1, 2-18:1, 3-16:0, 4-18:1) in the mitochondrial membrane. MLCL (2-18:1, 3-16:0, 4-18:1):PC (1-18:0, 2-18:1) acyltransferase, mitochondrial membrane (EC 2.3.1.23), encoded by TAZ1 [Q6CVM2_KLULA].
- 1-acylglycerophosphocholine (18:0) + cardiolipin (1-18:1, 2-18:1, 3-18:0, 4-16:1) → monolysocardiolipin (2-18:1, 3-18:0, 4-16:1) + phosphatidylcholine (1-18:0, 2-18:1) in the mitochondrial membrane. MLCL (2-18:1, 3-18:0, 4-16:1):PC (1-18:0, 2-18:1) acyltransferase, mitochondrial membrane (reversible) (EC 2.3.1.23), encoded by TAZ1 [Q6CVM2_KLULA].
- monolysocardiolipin (2-18:1, 3-16:1, 4-18:1) + phosphatidylcholine (1-18:0, 2-18:1) → 1-acylglycerophosphocholine (18:0) + cardiolipin (1-18:1, 2-18:1, 3-16:1, 4-18:1) in the mitochondrial membrane. MLCL (2-18:1, 3-16:1, 4-18:1):PC (1-18:0, 2-18:1) acyltransferase, mitochondrial membrane (EC 2.3.1.23), encoded by TAZ1 [Q6CVM2_KLULA].
- 1-acylglycerophosphocholine (18:0) + cardiolipin (1-18:1, 2-18:1, 3-18:1, 4-16:1) → monolysocardiolipin (2-18:1, 3-18:1, 4-16:1) + phosphatidylcholine (1-18:0, 2-18:1) in the mitochondrial membrane. MLCL (2-18:1, 3-18:1, 4-16:1):PC (1-18:0, 2-18:1) acyltransferase, mitochondrial membrane (reversible) (EC 2.3.1.23), encoded by TAZ1 [Q6CVM2_KLULA].
- monolysocardiolipin (1-16:0, 2-16:1, 4-16:1) + phosphatidylcholine (1-18:0, 2-18:1) → cardiolipin (1-16:0, 2-16:1, 3-18:1, 4-16:1) + 1-acylglycerophosphocholine (18:0) in the mitochondrial membrane. MLCL (1-16:0, 2-16:1, 4-16:1):PC (1-18:0, 2-18:1) acyltransferase, mitochondrial membrane (EC 2.3.1.23), encoded by TAZ1 [Q6CVM2_KLULA].
- H2O + cardiolipin (1-16:0, 2-16:1, 3-18:1, 4-16:1) → H+ + palmitate + monolysocardiolipin (2-16:1, 3-18:1, 4-16:1) in the mitochondrial membrane. CL (1-16:0, 2-16:1, 3-18:1, 4-16:1) phospholipase (1-position), mitochondrial membrane (EC 3.5.1.-), encoded by CLD1 [Q6CVD3_KLULA].
- cardiolipin (1-16:0, 2-16:1, 3-18:1, 4-16:1) + 1-acylglycerophosphocholine (16:0) → monolysocardiolipin (1-16:0, 2-16:1, 4-16:1) + phosphatidylcholine (1-16:0, 2-18:1) in the mitochondrial membrane. MLCL (1-16:0, 2-16:1, 4-16:1):PC (1-16:0, 2-18:1) acyltransferase, mitochondrial membrane (reversible) (EC 2.3.1.23), encoded by TAZ1 [Q6CVM2_KLULA].
- monolysocardiolipin (1-16:0, 2-16:1, 4-16:1) + phosphatidylcholine (1-16:0, 2-16:1) → cardiolipin (1-16:0, 2-16:1, 3-16:1, 4-16:1) + 1-acylglycerophosphocholine (16:0) in the mitochondrial membrane. MLCL (1-16:0, 2-16:1, 4-16:1):PC (1-16:0, 2-16:1) acyltransferase, mitochondrial membrane (EC 2.3.1.23), encoded by TAZ1 [Q6CVM2_KLULA].
- H2O + cardiolipin (1-16:0, 2-16:1, 3-16:1, 4-16:1) → H+ + palmitate + monolysocardiolipin (2-16:1, 3-16:1, 4-16:1) in the mitochondrial membrane. CL (1-16:0, 2-16:1, 3-16:1, 4-16:1) phospholipase (1-position), mitochondrial membrane (EC 3.5.1.-), encoded by CLD1 [Q6CVD3_KLULA].
- cardiolipin (1-16:0, 2-16:1, 3-16:1, 4-16:1) + 1-acylglycerophosphocholine (16:0) → monolysocardiolipin (1-16:0, 2-16:1, 4-16:1) + phosphatidylcholine (1-16:0, 2-16:1) in the mitochondrial membrane. MLCL (1-16:0, 2-16:1, 4-16:1):PC (1-16:0, 2-16:1) acyltransferase, mitochondrial membrane (reversible) (EC 2.3.1.23), encoded by TAZ1 [Q6CVM2_KLULA].
- monolysocardiolipin (1-16:0, 2-16:1, 4-16:1) + phosphatidylcholine (1-16:1, 2-16:1) → cardiolipin (1-16:0, 2-16:1, 3-16:1, 4-16:1) + 1-acylglycerophosphocholine (16:1) in the mitochondrial membrane. MLCL (1-16:0, 2-16:1, 4-16:1):PC (1-16:1, 2-16:1) acyltransferase, mitochondrial membrane (EC 2.3.1.23), encoded by TAZ1 [Q6CVM2_KLULA].
- cardiolipin (1-16:0, 2-16:1, 3-16:1, 4-16:1) + 1-acylglycerophosphocholine (16:1) → monolysocardiolipin (1-16:0, 2-16:1, 4-16:1) + phosphatidylcholine (1-16:1, 2-16:1) in the mitochondrial membrane. MLCL (1-16:0, 2-16:1, 4-16:1):PC (1-16:1, 2-16:1) acyltransferase, mitochondrial membrane (reversible) (EC 2.3.1.23), encoded by TAZ1 [Q6CVM2_KLULA].